Pathway: Other glycan degradation - Yersinia frederiksenii
KEGG pathway yfr00511
Organism: Yersinia frederiksenii (Prokaryotes > Bacteria > Enterobacteria > Yersinia)
Projected from a reference pathway through KEGG orthologs, so not all of it need apply to this organism.
Class: Metabolism > Glycan biosynthesis and metabolism

Genes
- lacZ (AW19_837): beta-galactosidase [K01190; EC 3.2.1.23]
- chb (AW19_483): chitobiase [K12373; EC 3.2.1.52]
